# Redox homeostasis > thiol-based redox regulation > thioredoxin reductase activities

Organism: Marchantia polymorpha
Source: MapMan bin assignment (PLAZA 5.0)

Redox homeostasis > thiol-based redox regulation > thioredoxin reductase activities > NADPH-dependent thioredoxin reductase (2):
Mapoly0009s0130, Mapoly0129s0051

Redox homeostasis > thiol-based redox regulation > thioredoxin reductase activities > ferredoxin-dependent thioredoxin reductase (FTR) complex (2):
- Mapoly0005s0050
- Mapoly0037s0068

Identifier: 10.4.1
Parent bin: Redox homeostasis > thiol-based redox regulation
Child terms with annotated genes: Redox homeostasis > thiol-based redox regulation > thioredoxin reductase activities > NADPH-dependent thioredoxin reductase (2); Redox homeostasis > thiol-based redox regulation > thioredoxin reductase activities > ferredoxin-dependent thioredoxin reductase (FTR) complex (2)
